Chlorella Ohadii GEM (fayazsoleymani/c_ohadii_GEM): protein O-mannosylation I (yeast)
Organism: Chlorella ohadii
3 reactions and 2 genes.

- O-D-MANNOSYL-PROTEIN + GDP-alpha-D-mannose → Man-12-Man-Proteins + H+ + GDP in the endoplasmicReticulum. alpha-D-mannosyl-[protein] alpha-1,2 mannosyltransferase, encoded by KAI7840505.1.
- Man-12-Man-Proteins + GDP-alpha-D-mannose → Man-12-Man-12-Man-Proteins + H+ + GDP in the endoplasmicReticulum. alpha-D-mannosyl-(1,2)-alpha-D-mannosyl-[protein] alpha-1,2 mannosyltransferase, encoded by KAI7840505.1.
- DOLICHOLP + GDP-alpha-D-mannose → CPD-171 + GDP in the endoplasmicReticulum. dolichyl-phosphate mannose synthase;dolichol phosphate mannose synthase;dolichyl-phosphate beta-D-mannosyltransferase (EC 2.4.1.83), encoded by KAI7843431.1.